N(7)-methylguanine-tRNA biosynthesis in Pasteurella felis

Class: tRNA modification. Proteins placed by automatic annotation (unreviewed entries).

Member: tRNA (guanine(46)-N(7))-methyltransferase (EC 2.1.1.33). Genes: trmB (B0188_02760, A0A1T0B7M7)
  guanosine(46) in tRNA + S-adenosyl-L-methionine = N(7)-methylguanosine(46) in tRNA + S-adenosyl-L-homocysteine [RHEA:42708]
